N(7)-methylguanine-tRNA biosynthesis in Nakamurella panacisegetis

Class: tRNA modification. Proteins placed by automatic annotation (unreviewed entries).

Member: tRNA (guanine(46)-N(7))-methyltransferase (EC 2.1.1.33). Genes: trmB (SAMN04515671_1959, A0A1H0MB39)
  guanosine(46) in tRNA + S-adenosyl-L-methionine = N(7)-methylguanosine(46) in tRNA + S-adenosyl-L-homocysteine [RHEA:42708]
